3-deoxy-D-manno-octulosonate biosynthesis in Novosphingobium olei

Class: Carbohydrate biosynthesis. Proteins placed by automatic annotation (unreviewed entries).

Sub-pathway: 3-deoxy-D-manno-octulosonate from D-ribulose 5-phosphate
Step 2 of 3: 3-deoxy-8-phosphooctulonate synthase (EC 2.5.1.55). Genes: kdsA (HHL27_01200, A0A7Y0G8Q0)
  D-arabinose 5-phosphate + phosphoenolpyruvate + H2O = 3-deoxy-alpha-D-manno-2-octulosonate-8-phosphate + phosphate [RHEA:14053]
